L-kynurenine degradation in Heterobasidion irregulare TC 32-1

Class: Amino-acid degradation. Proteins placed by automatic annotation (unreviewed entries).

Sub-pathway: L-alanine and anthranilate from L-kynurenine
Step 1 of 1: kynureninase (EC 3.7.1.3). Genes: BNA5 (HETIRDRAFT_43087, W4KIW7)
  3-hydroxy-L-kynurenine + H2O = 3-hydroxyanthranilate + L-alanine + H(+) [RHEA:25143]
  L-kynurenine + H2O = anthranilate + L-alanine + H(+) [RHEA:16813]
